# Fructose and mannose metabolism - Scedosporium apiospermum
KEGG pathway sapo00051
Organism: Scedosporium apiospermum (Eukaryotes > Fungi > Ascomycetes > Sordariomycetes)
Projected from a reference pathway through KEGG orthologs, so not all of it need apply to this organism.
Class: Metabolism > Carbohydrate metabolism

## GDP-Man biosynthesis, Man => GDP-Man (module M01015, complete in this genome)
1) D-Mannose => D-Mannose 6-phosphate. ATP + D-Mannose <=> ADP + D-Mannose 6-phosphate (R01326, EC 2.7.1.1). Catalysed by hexokinase: SAPIO_CDS5192, SAPIO_CDS3345, SAPIO_CDS9087.
2) D-Mannose 6-phosphate <=> D-Mannose 1-phosphate (R01818, EC 5.4.2.8). Catalysed by phosphomannomutase: SAPIO_CDS3351.
3) D-Mannose 1-phosphate => GDP-mannose. GTP + D-Mannose 1-phosphate <=> Diphosphate + GDP-mannose (R00885, EC 2.7.7.13). Catalysed by mannose-1-phosphate guanylyltransferase: SAPIO_CDS9075, SAPIO_CDS8149.

## Further reactions
D-Fructose 6-phosphate <=> D-Mannose 6-phosphate. D-Mannose 6-phosphate <=> D-Fructose 6-phosphate (R00772, EC 5.3.1.8). Catalysed by mannose-6-phosphate isomerase: SAPIO_CDS2683.
D-Fructose => D-Fructose 6-phosphate. ATP + D-Fructose <=> ADP + D-Fructose 6-phosphate (R00760, EC 2.7.1.1). Catalysed by hexokinase: SAPIO_CDS5192, SAPIO_CDS3345, SAPIO_CDS9087.
D-Fructose 6-phosphate => D-Fructose 1,6-bisphosphate. ATP + D-Fructose 6-phosphate <=> ADP + D-Fructose 1,6-bisphosphate (R00756, EC 2.7.1.11). Catalysed by 6-phosphofructokinase 1: SAPIO_CDS9854.
D-Fructose 1,6-bisphosphate => D-Fructose 6-phosphate. D-Fructose 1,6-bisphosphate + H2O <=> D-Fructose 6-phosphate + Orthophosphate (R00762, EC 3.1.3.11). Catalysed by fructose-1,6-bisphosphatase I: SAPIO_CDS5460.
D-Fructose 1,6-bisphosphate <=> D-Glyceraldehyde 3-phosphate. D-Fructose 1,6-bisphosphate <=> Glycerone phosphate + D-Glyceraldehyde 3-phosphate (R01068, EC 4.1.2.13). Catalysed by fructose-bisphosphate aldolase, class II: SAPIO_CDS4847, SAPIO_CDS8665.
D-Glyceraldehyde 3-phosphate <=> Glycerone phosphate (R01015, EC 5.3.1.1). Catalysed by triosephosphate isomerase (TIM): SAPIO_CDS7740.
D-Fructose 6-phosphate => beta-D-Fructose 2,6-bisphosphate. ATP + D-Fructose 6-phosphate <=> ADP + beta-D-Fructose 2,6-bisphosphate (R13202, EC 2.7.1.105). Catalysed by 6-phosphofructo-2-kinase: SAPIO_CDS0993.
beta-D-Fructose 2,6-bisphosphate => D-Fructose 6-phosphate. beta-D-Fructose 2,6-bisphosphate + H2O <=> D-Fructose 6-phosphate + Orthophosphate (R00763, EC 3.1.3.46). Catalysed by 6-phosphofructo-2-kinase / fructose-2,6-biphosphatase 2: SAPIO_CDS7838; 6-phosphofructo-2-kinase / fructose-2,6-biphosphatase 4: SAPIO_CDS9596.
D-Fructose => D-Fructose 1-phosphate. ATP + D-Fructose <=> ADP + D-Fructose 1-phosphate (R00866, EC 2.7.1.3). Catalysed by ketohexokinase: SAPIO_CDS10423.
D-Fructose 1-phosphate <=> Glycerone phosphate + D-Glyceraldehyde (R02568, EC 4.1.2.13). Catalysed by fructose-bisphosphate aldolase, class II: SAPIO_CDS4847, SAPIO_CDS8665.
1,4-beta-D-Mannan => D-Mannose. 1,4-beta-D-Mannan + (n-1) H2O <=> n D-Mannose (R01332, EC 3.2.1.78). Catalysed by mannan endo-1,4-beta-mannosidase: SAPIO_CDS5712, SAPIO_CDS2290, SAPIO_CDS3080.
L-Rhamnono-1,4-lactone => L-Rhamnonate. L-Rhamnono-1,4-lactone + H2O <=> L-Rhamnonate (R03772, EC 3.1.1.65). Catalysed by L-rhamnono-1,4-lactonase: SAPIO_CDS10631.
L-Rhamnonate => 2-Dehydro-3-deoxy-L-rhamnonate. L-Rhamnonate <=> 2-Dehydro-3-deoxy-L-rhamnonate + H2O (R03774, EC 4.2.1.90). Catalysed by L-rhamnonate dehydratase: SAPIO_CDS8513.
2-Dehydro-3-deoxy-L-rhamnonate => (S)-Lactaldehyde. 2-Dehydro-3-deoxy-L-rhamnonate <=> (S)-Lactaldehyde + Pyruvate (R02261, EC 4.1.2.53). Catalysed by 2-keto-3-deoxy-L-rhamnonate aldolase: SAPIO_CDS10762.
ADP-mannose => D-Mannose 1-phosphate. ADP-mannose + H2O <=> AMP + D-Mannose 1-phosphate (R02677, EC 3.6.1.21). Catalysed by ADP-sugar diphosphatase: SAPIO_CDS10098.
D-Sorbitol <=> D-Fructose. D-Sorbitol + NAD+ <=> D-Fructose + NADH + H+ (R00875, EC 1.1.1.14). Catalysed by L-iditol 2-dehydrogenase: SAPIO_CDS5112, SAPIO_CDS7064.
L-Sorbose => D-Sorbitol. D-Sorbitol + NADP+ <=> L-Sorbose + NADPH + H+ (R07346, EC 1.1.1.289). Catalysed by sorbose reductase: SAPIO_CDS7997.
D-Mannitol 1-phosphate <=> D-Fructose 6-phosphate. D-Mannitol 1-phosphate + NAD+ <=> D-Fructose 6-phosphate + NADH + H+ (R00758, EC 1.1.1.17). Catalysed by mannitol-1-phosphate 5-dehydrogenase: SAPIO_CDS8486.

## Modules complete in this genome
GDP-Man biosynthesis, Man => GDP-Man (M01015)
GDP-Man biosynthesis, Fru-6P => GDP-Man (M01000)
